# Salmonella enterica subsp. enterica serovar Typhimurium str. USDA-ARS-USMARC-1896

Carbohydrate-active enzymes of this genome, by CAZy family (locus or protein name [GenBank protein]).
Taxonomy ID: 1454636
Lineage: cellular organisms; Bacteria; Pseudomonadati; Pseudomonadota; Gammaproteobacteria; Enterobacterales; Enterobacteriaceae; Salmonella; Salmonella enterica; Salmonella enterica subsp. enterica; Salmonella enterica subsp. enterica serovar Typhimurium
Glycoside Hydrolases (GH) in 51 proteins; GlycosylTransferases (GT) in 47 proteins; Carbohydrate Esterases (CE) in 3 proteins; Carbohydrate-Binding Modules (CBM) in 12 proteins

GH1
  AW99_04195 [AMZ60956.1]
  AW99_00515 [AMZ60264.1]
GH3
  AW99_08470 [AMZ61754.1]
GH4
  AW99_12750 [AMZ62548.1]
  AW99_21420 [AMZ64154.1]
GH8
  AW99_01315 [AMZ64545.1]
GH13
  AW99_09515 [AMZ61950.1]
  AW99_01065 (MalS) [AMZ60370.1]
  AW99_20630 [AMZ64006.1]
  AW99_11585 [AMZ62332.1]
GH18+CBM5
  AW99_19795 [AMZ63854.1]
GH19
  AW99_09980 (fragment) [AMZ62036.1]
GH19+CBM73
  AW99_18705 [AMZ63644.1]
GH23
  AW99_21830 [AMZ64236.1]
  AW99_19975 [AMZ63889.1]
  AW99_06460 [AMZ61374.1]
  AW99_05080 [AMZ61121.1]
  AW99_10345 (EmtA) [AMZ62101.1]
  AW99_03880 (MltC) [AMZ60897.1]
GH23+CBM50+CBM50
  AW99_18570 (MltD) [AMZ63623.1]
GH24
  AW99_14210 [AMZ62818.1]
  AW99_15420 [AMZ63045.1]
  AW99_01375 (fragment) [AMZ60428.1]
  AW99_06225 [AMZ61330.1]
  AW99_18085 [AMZ63533.1]
GH30
  AW99_20760 [AMZ64030.1]
GH31
  AW99_00640 [AMZ60287.1]
  AW99_19675 [AMZ63831.1]
  AW99_22835 [AMZ64421.1]
GH33
  AW99_13075 [AMZ62610.1]
GH37
  AW99_01385 (TreF) [AMZ60430.1]
  AW99_10360 (TreA) [AMZ62104.1]
GH43
  AW99_19130 [AMZ63727.1]
GH73
  AW99_13460 (FlgJ) [AMZ62680.1]
  AW99_01075 [AMZ64544.1]
GH77
  AW99_01830 (MalQ) [AMZ60516.1]
GH102
  AW99_04525 (MltA) [AMZ61015.1]
GH103
  AW99_05315 [AMZ61166.1]
GH105
  AW99_09770 [AMZ61997.1]
GH108
  AW99_19805 [AMZ63856.1]
GH127
  AW99_00990 [AMZ60356.1]
GH186
  AW99_13620 (MdoG) [AMZ62711.1]
  AW99_11265 (MdoD) [AMZ62272.1]
GHnc
  AW99_00385 [AMZ60238.1]
  AW99_24385 [AMZ64859.1]
  AW99_13370 [AMZ62662.1]
GT1
  AW99_05620 [AMZ61218.1]
GT2
  AW99_08875 [AMZ61832.1]
  AW99_16750 [AMZ63279.1]
  AW99_08755 [AMZ61808.1]
  AW99_15930 [AMZ63128.1]
  AW99_21895 [AMZ64249.1]
  AW99_08735 [AMZ61804.1]
  AW99_15290 [AMZ63024.1]
  AW99_07815 [AMZ61634.1]
  AW99_08885 [AMZ61834.1]
  AW99_13615 [AMZ62710.1]
  AW99_00850 [AMZ60329.1]
  AW99_01305 (BcsA) [AMZ60415.1]
GT4
  AW99_08745 [AMZ61806.1]
  AW99_00775 [AMZ60314.1]
  AW99_00790 [AMZ60317.1]
  AW99_08880 [AMZ61833.1]
  AW99_08810 [AMZ61819.1]
  AW99_08780 [AMZ61813.1]
  AW99_00815 [AMZ60322.1]
  AW99_15925 [AMZ63127.1]
GT5
  AW99_01720 (GlgA) [AMZ60494.1]
GT8
  AW99_00800 [AMZ60319.1]
  AW99_00795 [AMZ60318.1]
GT9
  AW99_00830 [AMZ60325.1]
  AW99_00825 [AMZ60324.1]
  AW99_00770 [AMZ60313.1]
GT19
  AW99_18725 (LpxB) [AMZ63648.1]
GT20
  AW99_09685 [AMZ61980.1]
GT26
  AW99_23275 [AMZ64494.1]
GT28
  AW99_19235 (MurG) [AMZ63747.1]
GT30
  AW99_00765 [AMZ60312.1]
GT35
  AW99_01725 [AMZ60495.1]
  AW99_01825 [AMZ60515.1]
GT51
  AW99_18920 (MrcB) [AMZ63687.1]
  AW99_02795 (MtgA) [AMZ60696.1]
  AW99_06640 [AMZ61408.1]
  AW99_01930 (MrcA) [AMZ60535.1]
GT56
  AW99_23285 [AMZ64496.1]
GT73
  AW99_00810 [AMZ60321.1]
GT83
  AW99_07800 (ArnT) [AMZ61631.1]
GT119
  AW99_19240 [AMZ63748.1]
  AW99_16345 [AMZ63199.1]
GT120
  AW99_23280 [AMZ64495.1]
GT121
  AW99_00820 [AMZ60323.1]
GTnc
  AW99_15905 [AMZ63125.1]
  AW99_22140 [AMZ64293.1]
CE8
  AW99_15570 [AMZ63073.1]
CE9
  AW99_16120 (NagA) [AMZ63165.1]
CE11
  AW99_19205 (LpxC) [AMZ63742.1]
CBM34+GH13
  AW99_17520 [AMZ63426.1]
CBM48+GH13
  AW99_01710 [AMZ60492.1]
  AW99_11580 [AMZ62331.1]
  AW99_01705 [AMZ60491.1]
  AW99_11590 [AMZ62333.1]
CBM50
  AW99_05505 [AMZ61198.1]
  AW99_04840 (NlpD) [AMZ61074.1]
  AW99_04265 [AMZ64567.1]
  AW99_09875 [AMZ62018.1]